One subsystem of KBase model GCF_000015945.1, a genome-scale metabolic model of Staphylothermus marinus F1: 4 reactions and 5 genes.
The model file names no subsystems; reactions are grouped by the subsystem or pathway that their identifiers have in BiGG, VMH, KEGG or MetaCyc, so a group may be only a fragment of its pathway.

reaction | equation | compartment | EC | gene rule | PMID
D-arabino-hex-3-ulose-6-phosphate isomerase | D-arabino-6-Phospho-hex-3-ulose <=> D-fructose-6-phosphate | cytosol | 5.3.1.27 | hxlB [SMAR_RS01945] and SMAR_RS02485 | -
ATP:D-fructose-6-phosphate 1-phosphotransferase | ATP + D-fructose-6-phosphate <=> ADP + H+ + D-fructose-1,6-bisphosphate | cytosol | 2.7.1.11 | SMAR_RS00035 | -
D-Fructose-1,6-bisphosphate 1-phosphohydrolase | H2O + D-fructose-1,6-bisphosphate => Phosphate + D-fructose-6-phosphate | cytosol | 3.1.3.11 | fbp [SMAR_RS04665] | -
D-fructose-1,6-bisphosphate D-glyceraldehyde-3-phosphate-lyase (glycerone-phosphate-forming) | D-fructose-1,6-bisphosphate <=> Glycerone-phosphate + Glyceraldehyde3-phosphate | cytosol | 4.1.2.13 | fba [SMAR_RS08280] | -

Subsystem: Methane metabolism